7,8-dihydroneopterin triphosphate biosynthesis in Solibaculum mannosilyticum

Class: Cofactor biosynthesis. Proteins placed by automatic annotation (unreviewed entries).

Sub-pathway: 7,8-dihydroneopterin triphosphate from GTP
Step 1 of 1: GTP cyclohydrolase I (EC 3.5.4.16). Genes: folE (C12CBH8_19320, A0A7I8D7U9)
  GTP + H2O = 7,8-dihydroneopterin 3'-triphosphate + formate + H(+) [RHEA:17473]
